Coenzyme metabolism > tetrahydrofolate metabolism > tetrahydrofolate (THF) interconversions > 10-formyl-THF synthetase
Lupinus albus, MapMan bin assignment (PLAZA 5.0)

Identifier: 7.5.7.1
Parent bin: Coenzyme metabolism > tetrahydrofolate metabolism > tetrahydrofolate (THF) interconversions

Genes assigned to this bin (2):
- Lalb_Chr06g0164051
- Lalb_Chr02g0143781
